Biosynthesis of unsaturated fatty acids - Ferrovum myxofaciens
KEGG pathway fmy01040
Organism: Ferrovum myxofaciens (Prokaryotes > Bacteria > Betaproteobacteria > Ferrovum)
The steps and any description are KEGG's general ones. This genome's genes are matched to them by orthology.
Class: Metabolism > Lipid metabolism

Reactions:
  Stearoyl-CoA => Oleoyl-CoA. Stearoyl-CoA + 2 Ferrocytochrome b5 + Oxygen + 2 H+ <=> Oleoyl-CoA + 2 Ferricytochrome b5 + 2 H2O (R02222, EC 1.14.19.1). Catalysed by stearoyl-CoA desaturase (Delta-9 desaturase): HO273_03395.
  Palmitoyl-CoA => Palmitoleoyl-CoA. Palmitoyl-CoA + 2 Ferrocytochrome b5 + Oxygen + 2 H+ <=> Palmitoleoyl-CoA + 2 Ferricytochrome b5 + 2 H2O (R12173, EC 1.14.19.1). Catalysed by stearoyl-CoA desaturase (Delta-9 desaturase): HO273_03395.
